# mRNA surveillance pathway - Haloarcula sp. JP-L23
KEGG pathway halj03015
Organism: Haloarcula sp. JP-L23 (Prokaryotes > Archaea > Methanobacteriota > Haloarcula)
Derived from the reference map by orthology, which does not show that the pathway is active here.
Class: Genetic Information Processing > Translation

The mRNA surveillance pathway is a quality control mechanism that detects and degrades abnormal mRNAs. These pathways include nonsense-mediated mRNA decay (NMD), nonstop mRNA decay (NSD), and no-go decay (NGD). NMD is a mechanism that eliminates mRNAs containing premature translation-termination codons (PTCs). In vertebrates, PTCs trigger efficient NMD when located upstream of an exon junction complex (EJC). Upf3, together with Upf1 and Upf2, may signal the presence of the PTC to the 5'end of the transcript, resulting in decapping and rapid exonucleolytic digestion of the mRNA. In the NSD pathway, which targets mRNAs lacking termination codons, the ribosome is believed to translate through the 3' untranslated region and stall at the end of the poly(A) tail. NSD involves an eRF3-like protein, Ski7p, which is hypothesized to bind the empty A site of the ribosome and recruit the exosome to degrade the mRNA from the 3' end. NGD targets mRNAs with stalls in translation elongation for endonucleolytic cleavage in a process involving the Dom34 and Hbs1 proteins.

## Genes
prf1 (G9465_00715): peptide chain release factor 1 [K03265]
G9465_12685: mRNA surveillance protein pelota [K06965]
